Clusters of the STRING functional association network
Organism: Felis catus

Ubiquitin-like domain, USP-type, and U4/U6 snRNP: USP19, APEH, USP4, USP15, SART3
Potassium channel, voltage-dependent, beta subunit, KCNAB, and Potassium channel, voltage dependent, Kv1: KCNAB3, KCNG1, KCNA4, KCNAB2, KCNA7, KCNA2
HCN channels, and Atrial cardiac muscle cell membrane repolarization: HCN2, IRX4, HCN3, HCN1, KCNA5
Ca2+ activated K+ channels: KCNN3, KCNU1, KCNN2, KCNMB1, KCNN1, KCNMB3
Neurotransmitter receptor complex, and 5-hydroxytryptamine receptor family: CACNA1F, HTR3B, HTR3A, GRIK3, SLC6A4, HTR1B, LOC101089387, GRIK1, CACNG3, SHISA6, GRIK5, HTR1A, GRIN2A, SLC6A2, GRIN3A, GRIN3B, GRIN2D, HTR2B, CACNG8, CACNG5, HTR2A, VWC2L, CACNG4, LOC101090040, HTR2C, GRIA1, GRIA2, DLG4, GRIK2, HPCAL1, GRIN2B, INKA2, GRIA3, DLG3, COMT, DRD4, DRD2, SLC6A11, GRIN1, NCS1, GRIN2C, GRIA4, DRD3, GSG1L, GRIK4, KCNIP3, SHISA7
Ionotropic glutamate receptor complex, and FAM212 family: GRIK3, GRIK1, CACNG3, SHISA6, GRIK5, GRIN2A, GRIN3A, GRIN3B, GRIN2D, CACNG8, CACNG5, VWC2L, CACNG4, GRIA1, GRIA2, DLG4, GRIK2, HPCAL1, GRIN2B, INKA2, GRIA3, DLG3, SLC6A11, GRIN1, GRIN2C, GRIA4, GSG1L, GRIK4, KCNIP3, SHISA7
Ionotropic glutamate receptor complex: GRIK3, GRIK1, CACNG3, GRIK5, GRIN2A, GRIN3A, GRIN3B, GRIN2D, CACNG8, CACNG5, VWC2L, CACNG4, GRIA1, GRIA2, DLG4, GRIK2, HPCAL1, GRIN2B, GRIA3, DLG3, GRIN1, GRIN2C, GRIA4, GRIK4, SHISA7
Ionotropic glutamate receptor, and Receptor diffusion trapping: CACNG3, GRIN2A, GRIN3A, GRIN3B, GRIN2D, CACNG8, CACNG5, CACNG4, GRIA1, GRIA2, DLG4, GRIN2B, GRIA3, GRIN1, GRIN2C, GRIA4
NMDA glutamate receptor activity: GRIN2A, GRIN2D, DLG4, GRIN2B, GRIN1
Activation of AMPA receptors: CACNG8, GRIA1, GRIA2, GRIA3, GRIA4
Kainate selective glutamate receptor complex, and Activation of Na-permeable kainate receptors: GRIK3, GRIK1, GRIK5, GRIK2, GRIK4
Mixed, incl. FAM212 family, and Taurine:sodium symporter activity: SHISA6, INKA2, SLC6A11, GSG1L, KCNIP3
Phosphorylation of Emi1, and Cyclin-A, N-terminal APC/C binding region: CDK1, CCNA2, CDC20B, CENPA, AURKB
Mixed, incl. Amine binding, and Adenylate cyclase-inhibiting dopamine receptor signaling pathway: CACNA1F, HTR3B, HTR3A, SLC6A4, HTR1B, LOC101089387, HTR1A, SLC6A2, HTR2B, HTR2A, LOC101090040, HTR2C, COMT, DRD4, DRD2, NCS1, DRD3
Amine binding, and Serotonin-gated cation-selective channel activity: CACNA1F, HTR3B, HTR3A, SLC6A4, HTR1B, LOC101089387, HTR1A, HTR2B, HTR2A, LOC101090040, HTR2C
Serotonin-gated cation-selective channel activity, and Regulation of serotonin secretion: HTR3B, HTR3A, SLC6A4, LOC101089387, HTR1A, LOC101090040
Serotonin receptor complex, and Regulation of corticotropin-releasing hormone secretion: CACNA1F, HTR1B, HTR2B, HTR2A, HTR2C
Adenylate cyclase-inhibiting dopamine receptor signaling pathway, and L-dopa O-methyltransferase activity: COMT, DRD4, DRD2, NCS1, DRD3
Neurotransmitter-gated ion-channel, conserved site: CHRNA5, CHRNB4, GABRP, GABRQ, GABRE, GABRB1, GABRR2, CHRNB3, GABRA5, GABRA3, GABRR3, GABRA4, GLRA1, CHRNA2, CHRNA4, GLRA3, CHRNA10, CHRNA6, GLRB, GABRG3, GABRB2, GABRR1, MOCS1, CHRNE, PLCL1, GABRG2, CHRNA9, TRAK2, CHRNB2, SLURP1, GABRG1, ARHGEF9, GABRA1, GABRD, CHRNA7, MOCS2, GABRA6, GABRA2, GABRB3, GPHN, CHRNA1, CHRNA3, SLC6A9
Gamma-aminobutyric acid A receptor/Glycine receptor alpha, and Molybdenum cofactor biosynthesis: GABRP, GABRQ, GABRE, GABRB1, GABRR2, GABRA5, GABRA3, GABRR3, GABRA4, GLRA1, GLRA3, GLRB, GABRG3, GABRB2, GABRR1, MOCS1, PLCL1, GABRG2, TRAK2, GABRG1, ARHGEF9, GABRA1, GABRD, MOCS2, GABRA6, GABRA2, GABRB3, GPHN, SLC6A9
GABA-A receptor complex: GABRP, GABRQ, GABRE, GABRB1, GABRR2, GABRA5, GABRA3, GABRR3, GABRA4, GABRG3, GABRB2, GABRR1, PLCL1, GABRG2, TRAK2, GABRG1, ARHGEF9, GABRA1, GABRD, GABRA6, GABRA2, GABRB3
GABA-A receptor activity: GABRP, GABRQ, GABRE, GABRB1, GABRA5, GABRA3, GABRA4, GABRG3, GABRB2, PLCL1, GABRG2, TRAK2, GABRG1, GABRA1, GABRD, GABRA6, GABRB3
GABA-A receptor activity: GABRQ, GABRB1, GABRA5, GABRA3, GABRA4, GABRG3, PLCL1, TRAK2, GABRG1, GABRD, GABRA6, GABRB3
GABA-gated chloride ion channel activity: GABRB1, GABRA5, GABRG3, PLCL1, GABRG1, GABRB3
Mixed, incl. Negative regulation of SNARE complex assembly, and Regulation of protein K48-linked deubiquitination: RNF216, TGM6, OTUD4, SACS, PRRT2, GAN
Synaptic transmission, glycinergic, and Molybdopterin synthase complex: GLRA1, GLRA3, GLRB, MOCS1, MOCS2, GPHN, SLC6A9
Highly calcium permeable postsynaptic nicotinic acetylcholine receptors: CHRNA5, CHRNB4, CHRNB3, CHRNA2, CHRNA4, CHRNA6, CHRNE, CHRNB2, SLURP1, CHRNA7, CHRNA1, CHRNA3
Acetylcholine-gated channel complex: CHRNA5, CHRNB4, CHRNA2, SLURP1, CHRNA7, CHRNA3
Mixed, incl. Glycine-gated chloride ion channel activity, and Neurexophilin: NXPH3, OR10J3, OR10J4, GLRA2, NETO2
Mixed, incl. Dopamine Neurotransmitter Release Cycle, and Intrinsic component of synaptic vesicle membrane: CNTN4, RAB3D, SLC6A3, SYP, SYN1, SYN3, SLC18A1, SYNGR3, SLC18A2, RPH3A, SLC17A8, LIN7B, SLC17A6, STXBP3, SLC17A7, PCYOX1, RAB3B, SYT1, LOC101091053, PYURF, SNCA, CASK, LIN7A, ENSFCAP00000032180, UNC13C, UNC13A, SYT7, SYT4, LIN7C, RAB3A, MPP2, STON2, APBA1, SLC32A1, SYT2, RIMS4, RIMS2, RIMS1, MPP6, S100A13, SYN2, SLC18A3, CASKIN1, UNC13B, RIMBP2, SYT9, MAP2
Mixed, incl. Dopamine Neurotransmitter Release Cycle, and Neurotransmitter loading into synaptic vesicle: RAB3D, SLC6A3, SYP, SYN1, SYN3, SLC18A1, SYNGR3, SLC18A2, SLC17A8, LIN7B, SLC17A6, STXBP3, SLC17A7, SYT1, LOC101091053, SNCA, CASK, LIN7A, ENSFCAP00000032180, UNC13C, UNC13A, SYT7, SYT4, LIN7C, RAB3A, MPP2, STON2, APBA1, SLC32A1, SYT2, RIMS2, RIMS1, MPP6, S100A13, SYN2, SLC18A3, CASKIN1, UNC13B, RIMBP2, SYT9, MAP2
Dopamine Neurotransmitter Release Cycle, and Rab3: RAB3D, SYN1, LIN7B, STXBP3, LOC101091053, CASK, LIN7A, ENSFCAP00000032180, UNC13C, UNC13A, SYT7, LIN7C, RAB3A, MPP2, APBA1, RIMS2, RIMS1, MPP6, CASKIN1, UNC13B, RIMBP2
Acetylcholine Neurotransmitter Release Cycle, and RIMS-binding protein, third SH3 domain: RAB3D, STXBP3, LOC101091053, UNC13C, UNC13A, RAB3A, RIMS2, RIMS1, UNC13B, RIMBP2
Protein Unc-13, and RIMS-binding protein, third SH3 domain: UNC13C, UNC13A, RIMS2, UNC13B, RIMBP2
Protein lin-7, and Gamma-aminobutyric acid secretion: LIN7B, CASK, LIN7A, ENSFCAP00000032180, APBA1
Mixed, incl. Neurotransmitter loading into synaptic vesicle, and Calcium-dependent activation of synaptic vesicle fusion: SLC6A3, SYP, SYN3, SLC18A1, SYNGR3, SLC18A2, SLC17A8, SLC17A6, SLC17A7, SYT1, SNCA, SYT4, STON2, SLC32A1, SYT2, S100A13, SYN2, SLC18A3, SYT9, MAP2
Mixed, incl. Neurotransmitter loading into synaptic vesicle, and Synapsin N-terminal: SLC6A3, SYP, SYN3, SLC18A1, SYNGR3, SLC18A2, SLC17A8, SLC17A6, SLC17A7, SNCA, SLC32A1, SYN2, SLC18A3, MAP2
Neurotransmitter loading into synaptic vesicle: SLC17A8, SLC17A6, SLC17A7, SLC32A1, SLC18A3
Synapsin N-terminal, and Tau and MAP protein, tubulin-binding repeat: SYP, SYN3, SYNGR3, SYN2, MAP2
Calcium-dependent activation of synaptic vesicle fusion, and Stonin: SYT1, SYT4, STON2, SYT2, S100A13, SYT9
